Coenzymes and prosthetic groups in Planococcus maritimus Y42
Subsystem of EMBL GEMs Planococcus maritimus Y42, a genome-scale metabolic model of Planococcus maritimus Y42. It holds 3 reactions and 2 genes.
The model file names no subsystems; reactions are grouped by the subsystem or pathway that their identifiers have in BiGG, VMH, KEGG or MetaCyc, so a group may be only a fragment of its pathway.

- 2 S-Adenosyl-L-methionine + Uroporphyrinogen III -> 2 S-Adenosyl-L-homocysteine + 2 H+ + Dihydrosirohydrochlorin in the cytosol. Uroporphyrinogen methyltransferase (EC 2.1.1.107), encoded by WP_077589475.1.
- NAD+ + Dihydrosirohydrochlorin -> H+ + NADH + Sirohydrochlorin in the cytosol. Sirohydrochlorin dehydrogenase  NAD (EC 1.3.1.76), no gene assigned.
- Fe2+ + Sirohydrochlorin -> 2 H+ + Siroheme in the cytosol. Sirohydrochlorin ferrochetalase (EC 4.99.1.4), encoded by WP_077589474.1.

Genes: WP_077589474.1, WP_077589475.1